Pathway: glyburide pharmacodynamics pathway
Species: Pan paniscus
Database: Rat Genome Database Pathway Ontology annotations
Description: The pathway of glyburide-target interaction and of the biochemical or physiological responses to drug. The drug is used in the treatment of type 2 diabetes mellitus. Glyburide is also known as glibenclamide. Genetic variations can cause differences in the response of the organism to the drug.
Identifier: PW:0002011
Parent terms: is a glyburide drug pathway
Evidence codes: ISO sequence orthology

Genes annotated directly: ISO from SMPDB (6):
ABCC8, CACNA1A, CACNA2D2, CACNB1, INS, SLC2A2
